A KEGG organism pathway
Organism: Candidatus Paraimprobicoccus trichonymphae (Prokaryotes > Bacteria > Clostridia > Paraimprobicoccus)
Derived from the reference map by orthology, which does not show that the pathway is active here.

Reactions:
- 4-Amino-5-hydroxymethyl-2-methylpyrimidine diphosphate + 2-(2-Carboxy-4-methylthiazol-5-yl)ethyl phosphate => Thiamin monophosphate. 4-Amino-5-hydroxymethyl-2-methylpyrimidine diphosphate + 2-(2-Carboxy-4-methylthiazol-5-yl)ethyl phosphate <=> Thiamin monophosphate + Diphosphate + CO2 (R10712, EC 2.5.1.3). Catalysed by thiamine-phosphate pyrophosphorylase: RsTaC01_1001.
- 4-Amino-5-hydroxymethyl-2-methylpyrimidine diphosphate + 4-Methyl-5-(2-phosphooxyethyl)thiazole => Thiamin monophosphate. 4-Amino-5-hydroxymethyl-2-methylpyrimidine diphosphate + 4-Methyl-5-(2-phosphooxyethyl)thiazole <=> Diphosphate + Thiamin monophosphate (R03223, EC 2.5.1.3). Catalysed by thiamine-phosphate pyrophosphorylase: RsTaC01_1001.
- Thiamin diphosphate => Thiamin triphosphate. Thiamin diphosphate + ADP <=> Thiamin triphosphate + AMP (R11319, EC 2.7.4.3). Catalysed by adenylate kinase: RsTaC01_0670.
- D-Glyceraldehyde 3-phosphate + Pyruvate => 1-Deoxy-D-xylulose 5-phosphate. Pyruvate + D-Glyceraldehyde 3-phosphate <=> 1-Deoxy-D-xylulose 5-phosphate + CO2 (R05636, EC 2.2.1.7). Catalysed by 1-deoxy-D-xylulose-5-phosphate synthase: RsTaC01_0748.
- [Enzyme]-cysteine + L-Cysteine => [Enzyme]-S-sulfanylcysteine. [Enzyme]-cysteine + L-Cysteine <=> [Enzyme]-S-sulfanylcysteine + L-Alanine (R07460, EC 2.8.1.7). Catalysed by cysteine desulfurase: RsTaC01_0279.

The pathway described above: Thiamine metabolism - Candidatus Paraimprobicoccus trichonymphae
KEGG pathway ptrh00730
Class: Metabolism > Metabolism of cofactors and vitamins
